Organism: Hymenobacter daecheongensis DSM 21074. Proteins placed by automatic annotation (unreviewed entries).

Sub-pathway: pyridoxine 5'-phosphate from D-erythrose 4-phosphate
Step 5 of 5: pyridoxine 5'-phosphate synthase (EC 2.6.99.2). Genes: pdxJ (SAMN02745146_0501, A0A1M6A513)
  3-amino-2-oxopropyl phosphate + 1-deoxy-D-xylulose 5-phosphate = pyridoxine 5'-phosphate + phosphate + 2 H2O + H(+) [RHEA:15265]

Pathway: pyridoxine 5'-phosphate biosynthesis (cofactor biosynthesis) in Hymenobacter daecheongensis DSM 21074.
